Lj0g3v0223059 targets
Lotus japonicus, PlantRegMap

Method: promoter motif matches that lie in conserved elements or pass the FunTFBS conservation filter

Targets with a functional binding site (FunTFBS) (186):
Lj4g3v1388950 Lj4g3v1560470 Lj6g3v1048870 Lj0g3v0345169 Lj0g3v0033069 Lj1g3v2471310 Lj5g3v2258500 Lj2g3v3209620 Lj0g3v0037179 Lj5g3v1453360 Lj0g3v0007139 Lj4g3v2728260 Lj1g3v4752910 Lj5g3v0845640 Lj2g3v3320840 Lj1g3v1582570 Lj5g3v2292630 Lj2g3v2878320 Lj2g3v1550490 Lj5g3v2113380 Lj1g3v2139660 Lj4g3v0120320 Lj0g3v0299829 Lj0g3v0096549 Lj0g3v0176849
Lj4g3v0411580 Lj1g3v1207870 Lj0g3v0332829 Lj5g3v1769400 Lj0g3v0316799 Lj0g3v0043369 Lj5g3v1003400 Lj2g3v1890950 Lj4g3v1893190 Lj0g3v0173489 Lj5g3v1427710 Lj6g3v1382230 Lj1g3v1649060 Lj5g3v0539970 Lj0g3v0040799 Lj3g3v1239970 Lj5g3v0296230 Lj6g3v0819100 Lj2g3v3337350 Lj5g3v2044980 Lj0g3v0090529 Lj1g3v0913240 Lj1g3v1222700 Lj0g3v0332809 Lj2g3v0415220
Lj4g3v1314990 Lj0g3v0083439 Lj0g3v0362869 Lj5g3v1015240 Lj5g3v1415380 Lj6g3v1720570 Lj5g3v1913730 Lj0g3v0275589 Lj1g3v4484100 Lj0g3v0268939 Lj6g3v0574870 Lj0g3v0311849 Lj0g3v0335809 Lj0g3v0072809 Lj0g3v0004169 Lj6g3v2192070 Lj2g3v1550480 Lj0g3v0303629 Lj1g3v2580730 Lj0g3v0212999 Lj0g3v0350699 Lj2g3v0167090 Lj1g3v0593470 Lj0g3v0141409 Lj0g3v0043349
Lj5g3v1913740 Lj5g3v1015230 Lj0g3v0018969 Lj0g3v0190349 Lj4g3v2728250 Lj0g3v0332769 Lj4g3v2489550 Lj1g3v0841590 Lj2g3v1816240 Lj0g3v0358749 Lj4g3v0423230 Lj1g3v3445310 Lj3g3v2480950 Lj3g3v1340410 Lj5g3v2113500 Lj4g3v2580380 Lj3g3v2926330 Lj0g3v0341099 Lj3g3v3016620 Lj0g3v0062609 Lj0g3v0284179 Lj0g3v0345009 Lj3g3v2414270 Lj3g3v0211950 Lj0g3v0243669
Lj1g3v3381430 Lj2g3v1277690 Lj0g3v0085069 Lj3g3v3386650 Lj0g3v0337579 Lj3g3v2247150 Lj0g3v0163949 Lj1g3v2908510 Lj0g3v0194359 Lj0g3v0168569 Lj6g3v0819070 Lj2g3v0522190 Lj6g3v2007040 Lj0g3v0170119 Lj3g3v0966320 Lj2g3v0636500 Lj0g3v0346369 Lj3g3v0948300 Lj3g3v2948650 Lj0g3v0059619 Lj0g3v0015589 Lj0g3v0110969 Lj1g3v0984090 Lj0g3v0169609 Lj2g3v0167110
Lj3g3v1684640 Lj3g3v1652340 Lj6g3v1675410 Lj1g3v2035190 Lj1g3v0984620 Lj5g3v0085080 Lj5g3v1003410 Lj1g3v4328800 Lj0g3v0332779 Lj2g3v3314560 Lj0g3v0362879 Lj0g3v0146769 Lj5g3v2027130 Lj3g3v1652310 Lj0g3v0235629 Lj2g3v1402730 Lj2g3v1980790 Lj1g3v1582560 Lj0g3v0264839 Lj5g3v0186690 Lj4g3v2172780 Lj0g3v0316139 Lj0g3v0332219 Lj0g3v0081319 Lj1g3v4203420
Lj0g3v0313629 Lj3g3v1403950 Lj0g3v0034979 Lj0g3v0323579 Lj0g3v0048939 Lj4g3v2666360 Lj0g3v0333579 Lj6g3v0753090.2 Lj6g3v1319710 Lj2g3v1966140 Lj0g3v0332819 Lj0g3v0050619 Lj2g3v0435600 Lj1g3v2052990 Lj0g3v0113609 Lj2g3v1378780 Lj0g3v0082609 Lj0g3v0158859 Lj6g3v1765590 Lj0g3v0085079 Lj6g3v1972260 Lj6g3v0819080 Lj0g3v0363329 Lj0g3v0236459 Lj4g3v2846340
Lj1g3v2139650 Lj6g3v1422220 Lj2g3v0621650 Lj5g3v2045030 Lj0g3v0104209 Lj3g3v3376350 Lj4g3v3099310 Lj2g3v0415300 Lj0g3v0262629 Lj3g3v0948290 Lj0g3v0321659

Targets with a motif in a conserved element (631):
Lj0g3v0026229, Lj3g3v0338940, Lj3g3v3639560, Lj0g3v0312079, Lj0g3v0077079, Lj6g3v0753150, Lj0g3v0335079, Lj6g3v1968090, Lj0g3v0355639, Lj0g3v0291719, Lj3g3v3082290, Lj4g3v0654250, Lj0g3v0134039, Lj2g3v3034060, Lj1g3v3833830, Lj1g3v3404500, Lj0g3v0313099, Lj6g3v0758880, Lj0g3v0304019, Lj0g3v0349419, Lj0g3v0355249, Lj3g3v0681820, Lj0g3v0283469, Lj1g3v4864280, Lj0g3v0325369,
Lj5g3v1207850, Lj0g3v0027549, Lj0g3v0323749, Lj1g3v1388160, Lj3g3v0105890, Lj4g3v2730340, Lj5g3v0614610, Lj0g3v0355719, Lj0g3v0147889, Lj2g3v3317700, Lj1g3v3443790, Lj0g3v0349889, Lj2g3v2506760, Lj0g3v0351259, Lj0g3v0325429, Lj1g3v4916380, Lj2g3v2537560, Lj0g3v0340349, Lj0g3v0333469, Lj3g3v3527240, Lj0g3v0207739, Lj0g3v0172019, Lj5g3v2246110, Lj5g3v1889450, Lj0g3v0352859,
Lj0g3v0291739, Lj0g3v0351569, Lj0g3v0358409, Lj0g3v0289459, Lj1g3v4407580, Lj0g3v0331499, Lj2g3v0724280, Lj0g3v0337519, Lj5g3v1602290, Lj0g3v0332369, Lj5g3v2179810, Lj0g3v0047999, Lj0g3v0341139, Lj0g3v0027039, Lj0g3v0347439, Lj4g3v1333620, Lj0g3v0304769, Lj0g3v0307389, Lj0g3v0340799, Lj6g3v1415830, Lj1g3v0639760, Lj4g3v2730320, Lj3g3v0718720, Lj0g3v0348569, Lj6g3v0758870,
Lj4g3v0484210, Lj0g3v0165709, Lj0g3v0302959, Lj0g3v0189389, Lj2g3v1988760, Lj0g3v0312149, Lj0g3v0298629, Lj6g3v1302980, Lj5g3v0710970, Lj0g3v0189399, Ljmitog3v0000120, Lj0g3v0123969, Lj0g3v0290469, Lj2g3v2925120, Lj3g3v3087290, Lj1g3v2809420, Lj1g3v1123970, Lj6g3v1904540, Lj2g3v1659410, Lj0g3v0027159, Lj0g3v0317469, Lj2g3v2771280, Lj0g3v0162269, Lj0g3v0309329, Lj0g3v0339319,
Lj0g3v0335019, Lj4g3v0473780, Lj0g3v0357889, Lj6g3v0000100, Lj1g3v5060500, Lj4g3v0473790, Lj0g3v0227039, Lj0g3v0189289, Lj0g3v0079849, Lj4g3v0961060, Lj3g3v0275840, Lj3g3v0681540, Lj0g3v0336549, Lj0g3v0306759, Lj0g3v0302409, Lj0g3v0331679, Lj0g3v0353569, Lj1g3v1318160, Lj0g3v0332709, Lj0g3v0309209, Lj0g3v0290909, Lj0g3v0298969, Lj0g3v0295439, Lj3g3v1295710, Lj4g3v2093720,
Lj2g3v2016220, Lj0g3v0333159, Lj0g3v0109849, Lj0g3v0339819, Lj3g3v0662800, Lj0g3v0364339, Lj4g3v0654260, Lj4g3v0484170, Lj5g3v0845680, Lj5g3v0105980, Lj0g3v0339669, Lj2g3v2532280, Lj2g3v1647780, Lj0g3v0322179, Lj0g3v0340089, Lj0g3v0293289, Lj0g3v0312169, Lj2g3v2002700, Lj0g3v0313419, Lj3g3v3568280, Lj0g3v0341009, Lj0g3v0293009, Lj0g3v0341049.3, Lj0g3v0251069, Lj0g3v0342059,
Lj0g3v0354059, Lj0g3v0337409, Lj6g3v1318500, Lj6g3v0855550, Lj0g3v0312179, Lj0g3v0306949, Lj1g3v0051030, Lj0g3v0354629, Lj0g3v0351819, Lj0g3v0025639, Lj1g3v4554560, Lj0g3v0027139, Lj0g3v0338769, Lj1g3v4764230, Lj0g3v0336729, Lj0g3v0337399, Lj0g3v0027889, Lj0g3v0363599, Lj0g3v0319429, Lj0g3v0305889, Lj0g3v0310409, Lj0g3v0280879, Lj0g3v0333489, Lj3g3v0338920, Lj0g3v0325539,
Lj4g3v2742930, Lj6g3v0000090, Lj1g3v4916320, Lj2g3v2948510, Lj0g3v0280899, Lj0g3v0305319, Lj1g3v1318140, Lj2g3v0690310, Lj4g3v0654220, Lj0g3v0357699, Lj1g3v4865380, Lj0g3v0358729, Lj5g3v0254350, Lj3g3v1089430, Lj0g3v0025589, Lj4g3v0473360, Lj3g3v1113090, Lj0g3v0311659, Lj0g3v0351169, Lj0g3v0309319, Lj1g3v4957680, Lj0g3v0348249, Lj0g3v0361509, Lj0g3v0342039, Lj6g3v2006260,
Lj2g3v2587680, Lj0g3v0241109, Lj0g3v0314719, Lj0g3v0156999, Lj0g3v0355559, Lj0g3v0059399, Lj0g3v0304839, Lj0g3v0320529, Lj0g3v0328999, Lj0g3v0303459, Lj5g3v0612090, Lj0g3v0354589, Lj4g3v2020470, Lj0g3v0027509, Lj0g3v0362309, Lj4g3v0588830, Lj0g3v0087739, Lj0g3v0321079, Lj0g3v0101029, Lj0g3v0301209, Lj2g3v1659430, Lj4g3v1586960, Lj0g3v0340449, Lj0g3v0358289, Lj0g3v0318069,
Lj0g3v0169149, Lj0g3v0333649, Lj0g3v0170179, Lj1g3v3458540, Lj0g3v0134029, Lj1g3v1515830, Lj3g3v2905160, Lj0g3v0364279, Lj5g3v2045470, Lj3g3v3639640, Lj0g3v0355369, Lj0g3v0312349, Lj0g3v0027519, Lj0g3v0076739, Lj5g3v1602280, Lj3g3v3553980, Lj0g3v0318879, Lj0g3v0294969, Lj0g3v0346789, Lj3g3v2809240, Lj0g3v0066489, Lj4g3v0485610, Lj0g3v0315489, Lj0g3v0294239, Lj0g3v0323669,
Lj6g3v0919900, Lj2g3v0690230, Lj0g3v0300819, Lj0g3v0034479, Lj0g3v0027169, Lj3g3v2995680, Lj2g3v2089780, Lj0g3v0190409, Lj0g3v0362449, Lj0g3v0291029, Lj1g3v1032210, Lj0g3v0328199, Lj2g3v1034390, Lj0g3v0287589, Lj2g3v2002010, Lj5g3v1864520, Lj0g3v0326769, Lj0g3v0329459, Lj0g3v0328319, Lj0g3v0027029, Lj0g3v0309219, Lj1g3v0112700, Lj4g3v0484200, Lj0g3v0205029, Lj0g3v0145829,
Lj0g3v0306549, Lj5g3v1602320, Lj0g3v0326129, Lj2g3v3034070, Lj0g3v0360079, Lj0g3v0133039, Lj0g3v0310129, Lj4g3v0585750, Lj3g3v2809250, Lj2g3v0690300, Lj0g3v0316869, Lj0g3v0321099, Lj0g3v0130079, Lj0g3v0268089.2, Lj5g3v0308970, Lj0g3v0314709, Lj2g3v0878960, Lj0g3v0312089, Lj5g3v1872980, Lj4g3v2742920, Lj2g3v1649200, Lj0g3v0340559, Lj3g3v1113650, Lj0g3v0066669, Lj0g3v0042719,
Lj0g3v0340409, Lj1g3v2894980, Lj1g3v4819910, Lj0g3v0331009, Lj0g3v0308299, Lj0g3v0322019, Lj0g3v0025559, Lj0g3v0285129, Lj0g3v0058939, Lj0g3v0353909, Lj0g3v0305099, Lj0g3v0320159, Lj1g3v4998460, Lj0g3v0244169, Lj0g3v0268089.3, Lj0g3v0322449, Lj0g3v0034489, Lj0g3v0334569, Lj0g3v0305259, Lj0g3v0352829, Lj6g3v0522780, Lj0g3v0345639, Lj0g3v0291479, Lj0g3v0241179, Lj5g3v0309000,
Lj0g3v0308019, Lj0g3v0301199, Lj0g3v0059409, Lj0g3v0294259, Lj6g3v1088810, Lj1g3v1585820, Lj0g3v0296999, Lj3g3v0338900, Lj6g3v1318490, Lj0g3v0329279, Lj6g3v1088790, Lj0g3v0079239, Lj0g3v0302969, Lj3g3v1061480, Lj0g3v0335219, Lj0g3v0026219, Lj2g3v1659420, Lj0g3v0326959, Lj4g3v1273690, Lj0g3v0325379, Lj0g3v0304829, Lj0g3v0340339, Lj0g3v0296689, Lj0g3v0027879, Lj3g3v3475740,
Lj0g3v0342359, Lj0g3v0317149, Lj0g3v0352719, Lj4g3v1970880, Lj5g3v1353020, Lj0g3v0241119, Lj0g3v0357209, Lj4g3v3114470, Lj4g3v2139380, Lj0g3v0307199, Lj2g3v2339470, Lj0g3v0281969, Lj3g3v2906190, Lj0g3v0134489, Lj5g3v0296180, Lj0g3v0355839, Lj6g3v2258890, Lj2g3v1877680, Lj0g3v0280989, Lj5g3v2179820, Lj1g3v4012770, Lj0g3v0292889, Lj0g3v0314129, Lj0g3v0306889, Lj0g3v0231089,
Lj0g3v0351249, Lj0g3v0298919, Lj0g3v0326119, Lj0g3v0022069, Lj0g3v0331849, Lj0g3v0325549, Lj3g3v3527060, Lj0g3v0332969, Lj0g3v0353879, Lj0g3v0314219, Lj0g3v0355479, Lj1g3v1134050, Lj0g3v0227459, Lj0g3v0335789, Lj0g3v0172449, Lj5g3v0309010, Lj4g3v3095010, Lj0g3v0306069, Lj0g3v0319509, Lj0g3v0309279, Lj0g3v0101039, Lj2g3v1550170, Lj3g3v0681830, Lj0g3v0352029, Lj4g3v3002720,
Lj4g3v1881830, Lj4g3v1599270, Lj4g3v0153920, Lj0g3v0351559, Lj4g3v1881840, Lj0g3v0214689, Lj0g3v0345419, Lj0g3v0298609, Lj0g3v0324929, Lj0g3v0352759, Lj0g3v0192269, Lj3g3v1238820, Lj1g3v4554570, Lj0g3v0285809, Lj0g3v0354879, Lj3g3v0938040, Lj0g3v0351809, Lj5g3v2183640, Lj2g3v1509510, Lj0g3v0173769, Lj0g3v0326639, Lj1g3v4835130, Lj0g3v0026939, Lj0g3v0358149, Lj0g3v0313119,
Lj0g3v0301489, Lj0g3v0319489, Lj0g3v0098349, Lj0g3v0312129, Lj1g3v1648780, Lj0g3v0305509, Lj0g3v0240669, Lj0g3v0325189, Lj0g3v0079999, Lj2g3v1058110, Lj0g3v0291729, Lj0g3v0322509, Lj0g3v0269609, Lj0g3v0057559, Lj0g3v0302249, Lj0g3v0357939, Lj0g3v0330159, Lj0g3v0314229, Lj0g3v0324229, Lj4g3v1983220, Lj0g3v0331859, Lj4g3v3114410, Lj0g3v0348429, Lj6g3v0753130, Lj4g3v0473750,
Lj2g3v1903410, Lj1g3v3918090, Lj3g3v3678800, Lj0g3v0215399, Lj0g3v0298999, Lj4g3v0336820, Lj0g3v0340929, Lj0g3v0108209, Lj0g3v0306059, Lj4g3v1440920, Lj6g3v2043020, Lj0g3v0347889, Lj3g3v2902980, Lj4g3v2265220, Lj1g3v4957560, Lj5g3v1207920, Lj0g3v0304499, Lj3g3v3557050, Lj0g3v0279199, Lj0g3v0363839, Lj0g3v0306049, Lj5g3v1167370, Lj0g3v0329409, Lj4g3v2265230, Lj0g3v0309269,
Lj0g3v0297649, Lj0g3v0347779, Lj0g3v0320259, Lj0g3v0026659, Lj0g3v0350929, Lj0g3v0339159, Lj5g3v0614620, Lj2g3v0358630, Lj0g3v0324689, Lj1g3v4714080, Lj0g3v0160669, Lj0g3v0292029, Lj2g3v2089770, Lj4g3v2629900, Lj0g3v0328429, Lj1g3v1341630, Lj0g3v0343289, Lj0g3v0025849, Lj0g3v0323989, Lj3g3v0937700, Lj5g3v0106000, Lj3g3v1866040, Lj1g3v3457460, Lj0g3v0321539, Lj1g3v4864310,
Lj1g3v5034930, Lj1g3v3389010, Lj0g3v0288929, Lj0g3v0134479, Lj0g3v0345629, Lj0g3v0316189, Lj0g3v0318239, Lj0g3v0309259, Lj0g3v0185689, Lj0g3v0025699, Lj0g3v0353759, Lj0g3v0337529, Lj4g3v2731570, Lj4g3v1983350, Lj2g3v1457600, Lj0g3v0072049, Lj2g3v1929900, Lj6g3v1333040, Lj0g3v0027539, Lj0g3v0304399, Lj4g3v0014330, Lj0g3v0047259, Lj0g3v0164159, Lj5g3v2288560, Lj5g3v2060740,
Lj4g3v3114360, Lj1g3v0775750, Lj0g3v0330699, Lj4g3v3018410, Lj0g3v0322869, Lj0g3v0103399, Lj0g3v0109839, Lj0g3v0130589, Lj2g3v1647770, Lj0g3v0350139, Lj2g3v2016240, Lj0g3v0058649, Lj4g3v2539190, Lj1g3v4668250, Lj0g3v0189379, Lj0g3v0322499, Lj0g3v0315209, Lj0g3v0354069, Lj0g3v0027049, Lj0g3v0198109, Lj0g3v0358109, Lj0g3v0347519, Lj2g3v1536120, Lj6g3v1333030, Lj0g3v0294099,
Lj0g3v0329789, Lj0g3v0289959, Lj0g3v0305979, Lj1g3v1912870, Lj3g3v2987120, Lj0g3v0331019, Lj6g3v0856580, Lj2g3v1106450, Lj0g3v0027179, Lj0g3v0362159, Lj0g3v0020729, Lj0g3v0331579, Lj0g3v0308819, Lj0g3v0320349, Lj0g3v0330799, Lj4g3v2139390, Lj0g3v0129989, Lj0g3v0307379, Lj0g3v0357619, Lj0g3v0328329, Lj0g3v0345259, Lj0g3v0283479, Lj0g3v0330449, Lj0g3v0141009, Lj1g3v1638670,
Lj2g3v3149220, Lj0g3v0305169, Lj0g3v0222179, Lj0g3v0323949, Lj6g3v1138480, Lj0g3v0325969, Lj4g3v1599260, Lj0g3v0345399, Lj0g3v0119049, Lj2g3v0919470, Lj0g3v0025619, Lj0g3v0312139, Lj5g3v1207940, Lj0g3v0139149, Lj0g3v0124769, Lj0g3v0356989, Lj0g3v0326759, Lj0g3v0358159, Lj0g3v0326699, Ljmitog3v0000300, Lj0g3v0301189, Lj5g3v0658330, Lj0g3v0335069, Lj3g3v2809890, Lj0g3v0307629,
Lj1g3v0116390, Lj1g3v4955400, Lj0g3v0316999, Lj0g3v0316199, Lj0g3v0319479, Lj0g3v0301799, Lj0g3v0342579, Lj3g3v0338910, Lj0g3v0244069, Lj3g3v0336720, Lj4g3v0686560, Lj3g3v2736240, Lj3g3v1666180, Lj0g3v0026199, Lj0g3v0335999, Lj2g3v2971700, Lj4g3v0166430, Lj3g3v3006200, Lj4g3v0987830, Lj0g3v0025579, Lj0g3v0353309, Lj0g3v0311429, Lj3g3v0663810, Lj1g3v1596960, Lj0g3v0261929,
Lj0g3v0328679, Lj0g3v0342929, Lj1g3v3267760, Lj4g3v2742910, Lj0g3v0293939, Lj0g3v0318599
